MapMan bin: RNA processing > pre-mRNA splicing > U2-type-intron-specific major spliceosome > U5 small nuclear ribonucleoprotein particle (snRNP) > protein factor (PRPF6/PRP1/STA1)
Species: Allium sativum
Database: MapMan bin assignment (PLAZA 5.0)
Identifier: 16.2.1.4.5
Parent bin: RNA processing > pre-mRNA splicing > U2-type-intron-specific major spliceosome > U5 small nuclear ribonucleoprotein particle (snRNP)

Genes assigned to this bin (1):
- Asa1G00770
